Organism: Vandammella animalimorsus. Proteins placed by automatic annotation (unreviewed entries).

Sub-pathway: AMP from IMP
Step 1 of 2: adenylosuccinate synthase (EC 6.3.4.4). Genes: purA (CK625_02625, A0A2A2AS94)
  IMP + L-aspartate + GTP = N(6)-(1,2-dicarboxyethyl)-AMP + GDP + phosphate + 2 H(+) [RHEA:15753]
Step 2 of 2: adenylosuccinate lyase (EC 4.3.2.2). Genes: CK625_04925 (A0A2A2AIQ1)
  N(6)-(1,2-dicarboxyethyl)-AMP = fumarate + AMP [RHEA:16853]
  (2S)-2-[5-amino-1-(5-phospho-beta-D-ribosyl)imidazole-4-carboxamido]succinate = 5-amino-1-(5-phospho-beta-D-ribosyl)imidazole-4-carboxamide + fumarate [RHEA:23920]

Pathway: AMP biosynthesis via de novo pathway (purine metabolism) in Vandammella animalimorsus.
